Gut microbiome atlas model msp_0778: Purine metabolism
Organism: unclassified Faecalibacterium (metagenomic species pangenome msp_0778)
59 reactions.
The model file names no subsystems; reactions are grouped by the subsystem or pathway that their identifiers have in BiGG, VMH, KEGG or MetaCyc, so a group may be only a fragment of its pathway.

1. ATP phosphohydrolase (protein-secreting) (rxn00062), EC 3.6.1.3, 3.6.1.5, 3.6.1.8, 3.6.1.15, 3.6.3.1, 3.6.3.2, 3.6.3.3, 3.6.3.4, 3.6.3.5, 3.6.3.6, 3.6.3.7, 3.6.3.8, 3.6.3.9, 3.6.3.10, 3.6.3.11, 3.6.3.12, 3.6.3.14, 3.6.3.15, 3.6.3.16, 3.6.3.17, 3.6.3.18, 3.6.3.19, 3.6.3.20, 3.6.3.21, 3.6.3.22, 3.6.3.23, 3.6.3.24, 3.6.3.25, 3.6.3.26, 3.6.3.27, 3.6.3.28, 3.6.3.29, 3.6.3.30, 3.6.3.31, 3.6.3.32, 3.6.3.33, 3.6.3.34, 3.6.3.35, 3.6.3.36, 3.6.3.37, 3.6.3.38, 3.6.3.39, 3.6.3.40, 3.6.3.41, 3.6.3.42, 3.6.3.43, 3.6.3.44, 3.6.3.46, 3.6.3.47, 3.6.3.48, 3.6.3.49, 3.6.3.50, 3.6.3.51, 3.6.3.52, 3.6.3.53, 3.6.4.1, 3.6.4.2, 3.6.4.3, 3.6.4.4, 3.6.4.5, 3.6.4.6, 3.6.4.7, 3.6.4.8, 3.6.4.9, 3.6.4.10, 3.6.4.11, 3.6.1.-
   H2O + ATP → ADP + Phosphate + H+  (cytosol)

2. ATP pyrophosphohydrolase (rxn00063), EC 3.6.1.8
   H2O + ATP → PPi + AMP  (cytosol)

3. ATP pyrophosphate-lyase (cyclizing) (rxn00065), EC 4.6.1.1
   ATP → PPi + cAMP  (cytosol)

4. AMP phosphoribohydrolase (rxn00131), EC 3.2.2.4
   H2O + AMP ⇌ ribose-5-phosphate + Adenine  (cytosol)

5. AMP:pyrophosphate phosphoribosyltransferase (rxn00139), EC 2.4.2.7, 2.4.2.8
   PRPP + Adenine → PPi + AMP  (cytosol)

6. Adenosine ribohydrolase (rxn00927), EC 3.2.2.1, 3.2.2.7, 3.2.2.8
   H2O + Adenosine ⇌ D-Ribose + Adenine  (cytosol)

7. Guanosine ribohydrolase (rxn01226), EC 3.2.2.1, 3.2.2.8
   H2O + Guanosine ⇌ D-Ribose + Guanine  (cytosol)

8. Inosine ribohydrolase (rxn01299), EC 3.2.2.1, 3.2.2.2, 3.2.2.8
   H2O + Inosine ⇌ D-Ribose + HYXN  (cytosol)

9. Xanthosine ribohydrolase (rxn01545), EC 3.2.2.1, 3.2.2.8
   H2O + Xanthosine ⇌ D-Ribose + XAN  (cytosol)

10. Xanthine:NAD+ oxidoreductase (rxn01297), EC 1.17.1.4, 1.1.1.204
   H2O + NAD + HYXN ⇌ NADH + H+ + XAN  (cytosol)

11. xanthine:NAD+ oxidoreductase (rxn01522), EC 1.17.1.4, 1.1.1.204
   H2O + NAD + XAN → NADH + H+ + Urate  (cytosol)

12. XMP:pyrophosphate phosphoribosyltransferase (rxn01544), EC 2.4.2.22, 2.4.2.8
   PRPP + XAN → PPi + XMP  (cytosol)

13. IMP:NAD+ oxidoreductase (rxn00834), EC 1.1.1.205
   H2O + NAD + IMP ⇌ NADH + H+ + XMP  (cytosol)

14. Xanthosine-5'-phosphate:ammonia ligase (AMP-forming) (rxn00916), EC 6.3.4.1, 6.3.5.2
   ATP + NH3 + XMP ⇌ PPi + AMP + H+ + GMP  (cytosol)

15. ATP:(d)GMP phosphotransferase (rxn00239), EC 2.7.4.8
   ATP + GMP ⇌ ADP + GDP  (cytosol)

16. Guanosine 5'-monophosphate phosphohydrolase (rxn00913), EC 3.1.3.5, 3.1.3.5
   H2O + GMP → Phosphate + H+ + Guanosine  (cytosol)

17. guanosine:orthophosphate ribosyltransferase (rxn01548), EC 2.4.2.1, 2.4.2.15
   Phosphate + H+ + Guanosine ⇌ Guanine + Ribose 1-phosphate  (cytosol)

18. GMP:pyrophosphate phosphoribosyltransferase (rxn00915), EC 2.4.2.7, 2.4.2.8, 2.4.2.22
   PRPP + Guanine → PPi + GMP  (cytosol)

19. Deoxyguanosine:orthophosphate ribosyltransferase (rxn01446), EC 2.4.2.1, 2.4.2.4
   Phosphate + H+ + Deoxyguanosine ⇌ Guanine + deoxyribose-1-phosphate  (cytosol)

20. Deoxyadenosine:orthophosphate ribosyltransferase (rxn01859), EC 2.4.2.1, 2.4.2.4
   Phosphate + H+ + Deoxyadenosine ⇌ Adenine + deoxyribose-1-phosphate  (cytosol)

21. Adenosine:orthophosphate ribosyltransferase (rxn01138), EC 2.4.2.1
   Phosphate + H+ + Adenosine ⇌ Adenine + Ribose 1-phosphate  (cytosol)

22. inosine:orthophosphate ribosyltransferase (rxn01358), EC 2.4.2.1, 2.4.2.15
   Phosphate + H+ + Inosine ⇌ HYXN + Ribose 1-phosphate  (cytosol)

23. IMP:pyrophosphate phosphoribosyltransferase (rxn00836), EC 2.4.2.8
   PRPP + HYXN → PPi + IMP  (cytosol)

24. Inosine 5'-monophosphate phosphohydrolase (rxn00831), EC 3.1.3.5, 3.1.3.5
   H2O + IMP → Phosphate + H+ + Inosine  (cytosol)

25. IMP:L-aspartate ligase (GDP-forming) (rxn00838), EC 6.3.4.4
   GTP + L-Aspartate + IMP ⇌ Phosphate + GDP + 2 H+ + Adenylosuccinate  (cytosol)

26. N6-(1,2-Dicarboxyethyl)AMP AMP-lyase (rxn00800), EC 4.3.2.2
   Adenylosuccinate ⇌ AMP + Fumarate  (cytosol)

27. 1-(5'-Phosphoribosyl)-5-amino-4-(N-succinocarboxamide)-imidazole (rxn03136), EC 4.3.2.2
   SAICAR ⇌ Fumarate + AICAR  (cytosol)

28. Deoxyinosine:orthophosphate ribosyltransferase (rxn01985), EC 2.4.2.1, 2.4.2.4
   Phosphate + H+ + Deoxyinosine ⇌ HYXN + deoxyribose-1-phosphate  (cytosol)

29. Xanthosine:orthophosphate ribosyltransferase (rxn01649), EC 2.4.2.1
   Phosphate + H+ + Xanthosine ⇌ XAN + Ribose 1-phosphate  (cytosol)

30. Xanthosine-5'-phosphate:L-glutamine amido-ligase (AMP-forming) (rxn00917), EC 6.3.5.2
   H2O + ATP + L-Glutamine + XMP → PPi + AMP + L-Glutamate + H+ + GMP  (cytosol)

31. Xanthosine 5'-phosphate phosphohydrolase (rxn01961), EC 3.1.3.5, 3.1.3.5
   H2O + XMP → Phosphate + H+ + Xanthosine  (cytosol)

32. Adenosine 5'-monophosphate phosphohydrolase (rxn00132), EC 3.1.3.5, 3.1.3.5
   H2O + AMP → Phosphate + H+ + Adenosine  (cytosol)

33. Guanosine 5'-triphosphate pyrophosphohydrolase (rxn00301), EC 3.6.1.8, 3.6.1.19
   H2O + GTP → PPi + GMP  (cytosol)

34. ATP:GTP 3'-pyrophosphotransferase (rxn00303), EC 2.7.6.5
   ATP + GTP → AMP + Guanosine 5'-triphosphate,3'-diphosphate  (cytosol)

35. GTP:pyruvate O2-phosphotransferase (rxn00304), EC 2.7.1.40
   GDP + Phosphoenolpyruvate → Pyruvate + GTP  (cytosol)

36. GTP pyrophosphate-lyase (cyclizing) (rxn00307), EC 4.6.1.1, 4.6.1.2
   GTP → PPi + cGMP  (cytosol)

37. 3'-Phosphoadenylylsulfate nucleotidohydrolase (rxn00359), EC 3.6.1.9, 3.6.2.2
   H2O + 3-phosphoadenylylsulfate → Adenosine 3-5-bisphosphate + Sulfate + H+  (cytosol)

38. Inosine 5'-triphosphate pyrophosphohydrolase (rxn00514), EC 3.6.1.8, 3.6.1.19
   H2O + ITP → PPi + IMP  (cytosol)

39. (-)-Ureidoglycolate urea-lyase (rxn00562), EC 4.3.2.3
   Ureidoglycolate → Glyoxalate + Urea  (cytosol)

40. ADPribose ribophosphohydrolase (rxn00775), EC 3.6.1.13
   H2O + ADPribose → AMP + ribose-5-phosphate  (cytosol)

41. 5-Phosphoribosylamine:pyrophosphate phosphoribosyltransferase (rxn00790), EC 2.4.2.14
   H2O + L-Glutamine + PRPP → PPi + L-Glutamate + 5-Phosphoribosylamine  (cytosol)

42. 5-Phospho-D-ribosylamine:glycine ligase (ADP-forming) (rxn02895), EC 6.3.4.13
   ATP + Glycine + 5-Phosphoribosylamine → ADP + Phosphate + H+ + GAR  (cytosol)

43. 10-Formyltetrahydrofolate:5'-phosphoribosylglycinamide (rxn03004), EC 2.1.2.2
   10-Formyltetrahydrofolate + GAR → H+ + Tetrahydrofolate + N-Formyl-GAR  (cytosol)

44. 5'-Phosphoribosylformylglycinamide:L-glutamine amido-ligase (rxn03084), EC 6.3.5.3
   H2O + ATP + L-Glutamine + N-Formyl-GAR → ADP + Phosphate + L-Glutamate + H+ + 5'-Phosphoribosylformylglycinamidine  (cytosol)

45. 2-(Formamido)-N1-(5-phosphoribosyl)acetamidine cyclo-ligase (rxn02937), EC 6.3.3.1
   ATP + 5'-Phosphoribosylformylglycinamidine ⇌ ADP + Phosphate + H+ + AIR  (cytosol)

46. XTP pyrophosphohydrolase (rxn01962), EC 3.6.1.19
   H2O + XTP → PPi + XMP  (cytosol)

47. 2'-Deoxyinosine-5'-triphosphate pyrophosphohydrolase (rxn02518), EC 3.6.1.19
   H2O + dITP → PPi + dIMP  (cytosol)

48. 2',3'-Cyclic AMP 3'-nucleotidohydrolase (rxn02521), EC 3.1.4.16
   H2O + 2',3'-Cyclic AMP → 3'-AMP  (cytosol)

49. 3'-Adenosine monophosphate phosphohydrolase (rxn01139), EC 3.1.3.6
   H2O + 3'-AMP → Phosphate + H+ + Adenosine  (cytosol)

50. 1-(5-Phosphoribosyl)-5-amino-4-carboxyimidazole:L-aspartate ligase (rxn03147), EC 6.3.2.6
   ATP + L-Aspartate + 5'-Phosphoribosyl-4-carboxy-5-aminoimidazole → ADP + Phosphate + 2 H+ + SAICAR  (cytosol)

51. 2',3'-Cyclic GMP 3'-nucleotidohydrolase (rxn03483), EC 3.1.4.16
   H2O + 2',3'-Cyclic GMP → Gp  (cytosol)

52. Guanosine 3'-phosphate phosphohydrolase (rxn01549), EC 3.1.3.6
   H2O + Gp → Phosphate + H+ + Guanosine  (cytosol)

53. 5-carboxyamino-1-(5-phospho-D-ribosyl)imidazole carboxymutase (rxn05115), EC 5.4.99.18
   5'-Phosphoribosyl-4-carboxy-5-aminoimidazole → H+ + 5-phosphoribosyl-5-carboxyaminoimidazole  (cytosol)

54. Ribonucleotide reductase: GTP (rxn05234), EC 1.17.4.2
   GTP + trdrd → H2O + dGTP + trdox  (cytosol)

55. 2'-Deoxyguanosine 5'-triphosphate pyrophosphohydrolase (rxn01351), EC 3.6.1.19
   H2O + dGTP → PPi + dGMP  (cytosol)

56. 2'-Deoxyguanosine 5'-monophosphate phosphohydrolase (rxn01445), EC 3.1.3.5, 3.1.3.5
   H2O + dGMP → Phosphate + H+ + Deoxyguanosine  (cytosol)

57. dGTP triphosphohydrolase (rxn01352), EC 3.1.5.1
   H+ + Deoxyguanosine + Triphosphate → H2O + dGTP  (cytosol)

58. ATP:(d)GMP phosphotransferase (rxn01509), EC 2.7.4.12, 2.7.4.8
   ATP + dGMP ⇌ ADP + dGDP  (cytosol)

59. dATP:pyruvate O2-phosphotransferase (rxn01354), EC 2.7.1.40
   Phosphoenolpyruvate + dGDP → Pyruvate + dGTP  (cytosol)